# RNA biosynthesis > DNA-dependent RNA polymerase (Pol) complexes > Pol V catalytic components > subunit 2

Organism: Beta vulgaris
Source: MapMan bin assignment (PLAZA 5.0)

Genes assigned to this bin (1):
- EL10Ac2g04112

Identifier: 15.1.5.2
Parent bin: RNA biosynthesis > DNA-dependent RNA polymerase (Pol) complexes > Pol V catalytic components
